EMBL GEMs Lactobacillus secaliphilus DSM 17896: Butanoate metabolism
Organism: Lactobacillus secaliphilus DSM 17896
5 reactions and 2 genes.
The model file names no subsystems; reactions are grouped by the subsystem or pathway that their identifiers have in BiGG, VMH, KEGG or MetaCyc, so a group may be only a fragment of its pathway.

1. Acetoin dehydrogenase, EC 1.1.1.303
   Nicotinamide adenine dinucleotide + R Acetoin -> H+ + Nicotinamide adenine dinucleotide - reduced + Diacetyl  (cytosol)
   Genes: WP_057740117.1

2. Acetoin dehydrogenase
   Nicotinamide adenine dinucleotide phosphate + R Acetoin -> H+ + Nicotinamide adenine dinucleotide phosphate - reduced + Diacetyl  (cytosol)
   Genes: WP_057740117.1

3. Butyrate kinase, EC 2.7.2.7
   ATP + Butyrate (n-C4:0) -> ADP + Butanoyl phosphate  (cytosol)

4. Phosphate butyryltransferase, EC 2.3.1.19
   Butanoyl-CoA + Phosphate <-> Coenzyme A + Butanoyl phosphate  (cytosol)
   Genes: WP_057739691.1

5. HCO3 equilibration reaction, EC 4.2.1.1
   CO2 + H2O <-> H+ + Bicarbonate  (cytosol)
   Genes: none (spontaneous)

Genes: WP_057740117.1, WP_057739691.1